Glyoxylate and dicarboxylate metabolism in Gracilibacillus massiliensis DSM 29726
Subsystem of AGORA2 Gracilibacillus massiliensis DSM 29726, a genome-scale metabolic model of Gracilibacillus massiliensis DSM 29726, version 2.01. It holds 5 reactions and 4 genes.
Reactions are grouped by the subsystem they have in other AGORA2 strains.

reaction | equation | compartment | EC | gene rule | PMID
GLXO1: Glyoxylate Oxidase | glyoxylate + Water + Nicotinamide adenine dinucleotide → 2 proton + Nicotinamide adenine dinucleotide - reduced + oxalate(2-) | cytoplasm | - | BN3107_RS14370 or BN3107_RS06935 | -
GLYCLTDx: Glycolate dehydrogenase (NAD) | glyoxylate + proton + Nicotinamide adenine dinucleotide - reduced → glycolate + Nicotinamide adenine dinucleotide | cytoplasm | 1.1.1.26 | BN3107_RS15715 | -
GLYCLTDy: Glycolate Dehydrogenase (NADP) | glyoxylate + proton + Nicotinamide adenine dinucleotide phosphate - reduced → glycolate + Nicotinamide adenine dinucleotide phosphate | cytoplasm | 1.1.1.79 | BN3107_RS15715 or BN3107_RS15715 | -
TRSAR: tartronate semialdehyde reductase irreversible | 2-Hydroxy-3-oxopropanoate + proton + Nicotinamide adenine dinucleotide - reduced → D-glycerate + Nicotinamide adenine dinucleotide | cytoplasm | - | BN3107_RS01135 | -
TRSARry: tartronate semialdehyde reductase, NADP | 2-Hydroxy-3-oxopropanoate + proton + Nicotinamide adenine dinucleotide phosphate - reduced ⇌ D-glycerate + Nicotinamide adenine dinucleotide phosphate | cytoplasm | 1.1.1.60 | BN3107_RS01135 | -

Genes: BN3107_RS14370, BN3107_RS06935, BN3107_RS15715, BN3107_RS01135